Tetrahydrofolate interconversion in Jannaschia seohaensis

Class: One-carbon metabolism. Proteins placed by automatic annotation (unreviewed entries).

Member: glycine hydroxymethyltransferase (EC 2.1.2.1); D-alanine 2-hydroxymethyltransferase (EC 2.1.2.7). Genes: glyA (BCF38_11689, A0A2Y9C380)
  (6R)-5,10-methylene-5,6,7,8-tetrahydrofolate + glycine + H2O = (6S)-5,6,7,8-tetrahydrofolate + L-serine [RHEA:15481]
  (6R)-5,10-methylene-5,6,7,8-tetrahydrofolate + D-alanine + H2O = 2-methylserine + (6S)-5,6,7,8-tetrahydrofolate [RHEA:10064]
Member: methylenetetrahydrofolate reductase (NADH) (EC 1.5.1.54); methylenetetrahydrofolate reductase [NAD(P)H] (EC 1.5.1.20). Genes: BCF38_1111 (A0A2Y9B1C2), BCF38_12135 (A0A2Y9B541)
  (6S)-5-methyl-5,6,7,8-tetrahydrofolate + NAD(+) = (6R)-5,10-methylene-5,6,7,8-tetrahydrofolate + NADH + H(+) [RHEA:19821]
Member: formate--tetrahydrofolate ligase (EC 6.3.4.3). Genes: fhs (BCF38_101925, A0A2Y9A8A4)
  (6S)-5,6,7,8-tetrahydrofolate + formate + ATP = (6R)-10-formyltetrahydrofolate + ADP + phosphate [RHEA:20221]
Member: methenyltetrahydrofolate cyclohydrolase (EC 3.5.4.9); methylenetetrahydrofolate dehydrogenase (NADP(+)) (EC 1.5.1.5). Genes: folD (BCF38_101924, A0A2Y9A5Q5)
  (6R)-5,10-methenyltetrahydrofolate + H2O = (6R)-10-formyltetrahydrofolate + H(+) [RHEA:23700]
  (6R)-5,10-methylene-5,6,7,8-tetrahydrofolate + NADP(+) = (6R)-5,10-methenyltetrahydrofolate + NADPH [RHEA:22812]
